A KEGG organism pathway
Organism: Nocardiopsis akebiae (Prokaryotes > Bacteria > Actinomycetota > Nocardiopsis)
Genes are placed on KEGG's reference pathway by orthology. The organism may not use every step.

Reaction sequence 1
1) Nitrate => Nitrite. Nitrite + Acceptor + H2O <=> Nitrate + Reduced acceptor (R00798, EC 1.7.99.-). Catalysed by assimilatory nitrate reductase electron transfer subunit: KGD83_14700; nitrate reductase / nitrite oxidoreductase, alpha subunit: KGD83_02870; nitrate reductase / nitrite oxidoreductase, beta subunit: narH (KGD83_02875); assimilatory nitrate reductase catalytic subunit: KGD83_14705; nitrate reductase gamma subunit: narI (KGD83_02885). Alternatively: Nitrate + Hydroquinone <=> Nitrite + Quinone + H2O (R09497, EC 1.7.5.1). Catalysed by nitrate reductase / nitrite oxidoreductase, alpha subunit: KGD83_02870; nitrate reductase / nitrite oxidoreductase, beta subunit: narH; nitrate reductase gamma subunit: narI.
2) Nitrite => Ammonia. Ammonia + 3 NAD+ + 2 H2O <=> Nitrite + 3 NADH + 3 H+ (R00787, EC 1.7.1.15). Catalysed by nitrite reductase (NADH) large subunit: nirB (KGD83_14665); nitrite reductase (NADH) small subunit: nirD (KGD83_14660).

Further reactions
  Ammonia => L-Glutamine. ATP + L-Glutamate + Ammonia <=> ADP + Orthophosphate + L-Glutamine (R00253, EC 6.3.1.2). Catalysed by glutamine synthetase: glnA (KGD83_20945), KGD83_20995.
  L-Glutamate <=> Ammonia. L-Glutamate + NAD+ + H2O <=> 2-Oxoglutarate + Ammonia + NADH + H+ (R00243, EC 1.4.1.2). Catalysed by glutamate dehydrogenase: KGD83_06590.
  L-Glutamate <=> Ammonia. L-Glutamate + NADP+ + H2O <=> 2-Oxoglutarate + Ammonia + NADPH + H+ (R00248, EC 1.4.1.13, 1.4.1.4). Catalysed by glutamate dehydrogenase (NADP+): gdhA (KGD83_15340); glutamate synthase (NADPH) large chain: gltB (KGD83_09760); glutamate synthase (NADPH) small chain: KGD83_09765.
  L-Glutamine => L-Glutamate. 2 L-Glutamate + NADP+ <=> L-Glutamine + 2-Oxoglutarate + NADPH + H+ (R00114, EC 1.4.1.13). Catalysed by glutamate synthase (NADPH) large chain: gltB; glutamate synthase (NADPH) small chain: KGD83_09765.
  CO2 => HCO3-. HCO3- + H+ <=> CO2 + H2O (R10092, EC 4.2.1.1). Catalysed by carbonic anhydrase: KGD83_04930, KGD83_08580, KGD83_11100.
  2-Nitropropane => Nitrite. Ethylnitronate + Oxygen + Reduced FMN <=> Acetaldehyde + Nitrite + FMN + H2O (R00025, EC 1.13.12.16). Catalysed by nitronate monooxygenase: KGD83_04065.

Other genes on the map
  KGD83_02865: NarK/NasA family nitrate transporter [K02575]
  KGD83_14710: NarK/NasA family nitrate transporter [K02575]

This pathway is Nitrogen metabolism - Nocardiopsis akebiae.
KEGG pathway nake00910
Class: Metabolism > Energy metabolism

Modules complete in this genome
  Dissimilatory nitrate reduction, nitrate => ammonia (M00530)
